Organism: Cucumis sativus
Source: MapMan bin assignment (MapMan store resource 536)

Genes assigned to this bin (2):
- csav3_4g002720
- csav3_6g007060

MapMan bin: Cytoskeleton organisation > cytoskeleton-plasma membrane-cell wall interface > regulatory protein (IQD13) of microtubule-plasma membrane linkage
Identifier: 20.6.2
Parent bin: Cytoskeleton organisation > cytoskeleton-plasma membrane-cell wall interface
